Clusters of the STRING functional association network
Organism: Cicer arietinum
Each line gives the genes, then the name.

LOC101497439, LOC101488349, LOC101515729, LOC101504795, LOC101495976, LOC101492896, LOC101503335, LOC101506843, LOC101513161, LOC101501742, LOC101503691 -> Mixed, incl. Four repeated domains in the Fasciclin I family of proteins, present in many other contexts., and Classical arabinogalactan protein 25/26
LOC101515729, LOC101495976, LOC101506843, LOC101513161, LOC101501742 -> Mixed, incl. MIS12/MIND type complex, and BAH domain
LOC101501308, LOC101500879, LOC101501631, LOC101508163, LOC101511374, LOC101496255, LOC101494231, LOC101510340, LOC101501673, LOC101515202, LOC101507165, LOC101511962, LOC101492291, LOC101503280, LOC101515094, LOC101512517, LOC101514253, LOC101497402, LOC101514575, LOC101490913, LOC101490489, LOC101493638, LOC101510265, LOC101495134, LOC101508673, LOC101515248, LOC101494702, LOC101498881, LOC101507757, LOC101488818, LOC101510871, LOC101493280, LOC101494219, LOC101514598, LOC101513599, LOC101507663 -> Mixed, incl. Prp19 complex, and Spliceosomal conformational changes to generate catalytic conformation
LOC101492895, LOC101500869, LOC101511837, LOC101512725, LOC101502395 -> Mitochondrial RNA processing, and E motif
LOC101512705, LOC101489965, LOC101503752, LOC101514166, LOC101514937, LOC101488490, LOC101507433 -> Mixed, incl. NEMP family, and NuA4 histone acetyltransferase complex
LOC101494925, LOC101509127, LOC101494738, LOC101494147, LOC101512014 -> Mixed, incl. Kelch repeat F-box protein SAGL1-like, and cGMP binding
LOC101511604, LOC101511731, LOC101488919, LOC101499017, LOC101503154, LOC113786742, LOC101508088 -> Mixed, incl. Transcription factor BIM1/2/3, and Transcription factor IBH1-like
LOC101501308, LOC101500879, LOC101501631, LOC101508163, LOC101511374, LOC101494231, LOC101510340, LOC101501673, LOC101515202, LOC101507165, LOC101511962, LOC101492291, LOC101503280, LOC101515094, LOC101514253, LOC101497402, LOC101490489, LOC101493638, LOC101510265, LOC101495134, LOC101508673, LOC101515248, LOC101494702, LOC101498881, LOC101507757, LOC101488818, LOC101510871, LOC101493280, LOC101494219, LOC101513599, LOC101507663 -> Mixed, incl. Prp19 complex, and G10 protein
LOC101501308, LOC101500879, LOC101511374, LOC101494231, LOC101510340, LOC101511962, LOC101492291, LOC101503280, LOC101497402, LOC101490489, LOC101510265, LOC101495134, LOC101508673, LOC101515248, LOC101494702, LOC101498881, LOC101507757, LOC101488818, LOC101510871, LOC101493280, LOC101513599, LOC101507663 -> Prp19 complex, and G10 protein
LOC101503976, LOC101513381, LOC101507140, LOC101508971, LOC101494019 -> E+ motif, and WAT1-related protein
LOC101490516, LOC101500652, LOC101493351, LOC101502605, LOC101505951 -> Mixed, incl. Calmodulin-binding, and PDDEXK-like family of unknown function
HP3, LOC101490217, LOC101494110, LOC101497245, LOC101507351, LOC101499005, LOC101510550, LOC101494755, LOC101495207, LOC101488848, LOC101494882, LOC101493722, LOC101515649, LOC101492295, LOC101490152, LOC101490043, LOC101490044, LOC101501809, LOC101497295, LOC101505674, LOC101495453, LOC101505127, LOC101502143, LOC101497624, LOC101489096, LOC101490729, LOC101515350, LOC101513944, LOC101500670, LOC101491902, LOC101505055, LOC101512673, LOC101493674, LOC101508277, LOC101503338, LOC101489238, LOC101510435, LOC101502508, LOC101509474, LOC101497173, LOC101507691, LOC101505668, LOC101511595, LOC101511862, LOC101508637, LOC101514261, LOC101506030, LOC101492025, LOC101494800, LOC101511672 -> Mostly uncharacterized, incl. Small auxin-up RNA, and Sorting nexin 2A/B
HP3, LOC101490217, LOC101494110, LOC101497245, LOC101507351, LOC101499005, LOC101494755, LOC101495207, LOC101488848, LOC101494882, LOC101493722, LOC101515649, LOC101492295, LOC101490152, LOC101490043, LOC101490044, LOC101501809, LOC101495453, LOC101505127, LOC101497624, LOC101490729, LOC101513944, LOC101491902, LOC101512673, LOC101493674, LOC101503338, LOC101489238, LOC101510435, LOC101502508, LOC101509474, LOC101497173, LOC101507691, LOC101505668, LOC101511595, LOC101508637, LOC101514261, LOC101506030, LOC101492025, LOC101494800, LOC101511672 -> Mostly uncharacterized, incl. Sorting nexin 2A/B, and MCAfunc domain
HP3, LOC101490217, LOC101494110, LOC101497245, LOC101488848, LOC101494882, LOC101493722, LOC101515649, LOC101490152, LOC101497624, LOC101490729, LOC101491902, LOC101512673, LOC101493674, LOC101503338, LOC101502508, LOC101509474, LOC101497173, LOC101507691, LOC101505668, LOC101511595, LOC101508637, LOC101506030, LOC101492025, LOC101511672 -> Mostly uncharacterized, incl. MCAfunc domain, and Dormancy/auxin associated protein
LOC101490217, LOC101494110, LOC101488848, LOC101494882, LOC101493722, LOC101515649, LOC101490152, LOC101490729, LOC101512673, LOC101493674, LOC101503338, LOC101509474, LOC101497173, LOC101507691, LOC101505668, LOC101511595, LOC101508637, LOC101506030, LOC101492025, LOC101511672 -> Mixed, incl. MCAfunc domain, and Positive regulation of cell growth
LOC101494110, LOC101488848, LOC101493722, LOC101515649, LOC101490729, LOC101503338, LOC101497173, LOC101505668, LOC101511595, LOC101506030, LOC101492025, LOC101511672 -> Mostly uncharacterized, incl. MCAfunc domain, and Dormancy/auxin associated protein
LOC101501308, LOC101500879, LOC101511374, LOC101510340, LOC101511962, LOC101492291, LOC101503280, LOC101497402, LOC101490489, LOC101510265, LOC101495134, LOC101515248, LOC101507757, LOC101488818, LOC101493280, LOC101513599, LOC101507663 -> Prp19 complex, and SKIP/SNW domain
LOC101488848, LOC101515649, LOC101503338, LOC101511595, LOC101492025, LOC101511672 -> Mixed, incl. MCAfunc domain, and GNS1/SUR4 family
LOC101501308, LOC101500879, LOC101510340, LOC101492291, LOC101503280, LOC101497402, LOC101490489, LOC101515248, LOC101488818, LOC101513599, LOC101507663 -> Prp19 complex, and SKIP/SNW domain
HP3, LOC101497245, LOC101497624, LOC101491902, LOC101502508 -> Mixed, incl. Transcription factor bHLH11/121, and Dormancy/auxin associated protein
LOC101507351, LOC101499005, LOC101494755, LOC101495207, LOC101490043, LOC101490044, LOC101501809, LOC101495453, LOC101505127, LOC101489238, LOC101514261, LOC101494800 -> Mixed, incl. Sorting nexin 2A/B, and Photosystem II Pbs27
LOC101499005, LOC101494755, LOC101495207, LOC101501809, LOC101495453, LOC101489238, LOC101514261 -> Mixed, incl. Sorting nexin 2A/B, and NADH dehydrogenase-like complex, subunit S
LOC101500879, LOC101510340, LOC101503280, LOC101497402, LOC101515248 -> U2-type catalytic step 2 spliceosome, and Post-spliceosomal complex
LOC101507351, LOC101490043, LOC101490044, LOC101505127, LOC101494800 -> Mixed, incl. Sorting nexin 2A/B, and Photosystem II Pbs27
LOC101502143, LOC101515350, LOC101500670, LOC101505055, LOC101511862 -> Mixed, incl. Phloem transport, and Chloroplast mRNA processing
LOC101513958, LOC101511478, LOC101503236, LOC101511076, LOC101496164, LOC101513125, LOC101493927, LOC101510679, LOC101499148, LOC101493183, LOC101509388, LOC101504686, LOC101500094, LOC101497518, LOC101503069, LOC101513801, LOC101490724, LOC101498755, LOC101514160, LOC101506650, LOC101513074, LOC101511252, LOC101509012, LOC101488456, LOC101490847, LOC101503985, LOC101494945, LOC101512034, LOC101507554, LOC101495739, LOC101498911, LOC101506604, LOC101506741, LOC101491209, LOC105851865, LOC101497413, LOC101490728, LOC105851154, LOC105852298, LOC113787553 -> Mostly uncharacterized, incl. WEB family, and O-malonyltransferase activity
LOC101513958, LOC101503236, LOC101493927, LOC101510679, LOC101499148, LOC101504686, LOC101500094, LOC101497518, LOC101513801, LOC101506650, LOC101513074, LOC101509012, LOC101490847, LOC101503985, LOC101494945, LOC101512034, LOC101507554, LOC101495739, LOC101498911, LOC101491209, LOC101497413, LOC101490728 -> Mixed, incl. Chloroplast accumulation movement, and PADRE domain
LOC101499148, LOC101504686, LOC101500094, LOC101497518, LOC101506650, LOC101509012, LOC101490847, LOC101503985, LOC101494945, LOC101495739, LOC101491209, LOC101490728 -> Mixed, incl. Chloroplast accumulation movement, and Constitutive expression of pathogenesis-related genes 5
LOC101504686, LOC101500094, LOC101497518, LOC101506650, LOC101490847, LOC101494945, LOC101491209 -> Mixed, incl. Protein of unknown function DUF1666, and Chloroplast accumulation movement
LOC101513958, LOC101503236, LOC101493927, LOC101510679, LOC101513801, LOC101513074, LOC101512034, LOC101507554, LOC101498911, LOC101497413 -> Mixed, incl. GBF-interacting protein 1, N-terminal, and WRC domain
LOC101493927, LOC101510679, LOC101507554, LOC101498911, LOC101497413 -> Mixed, incl. WRC domain, and Protein of unknown function (DUF1645)
LOC101513958, LOC101503236, LOC101513801, LOC101513074, LOC101512034 -> Mixed, incl. GBF-interacting protein 1, N-terminal, and Zinc finger protein 3-like
LOC101511478, LOC101511076, LOC101496164, LOC101513125, LOC101493183, LOC101503069, LOC101490724, LOC101498755, LOC101514160, LOC101511252, LOC101488456, LOC101506604, LOC101506741, LOC105851154, LOC105852298, LOC113787553 -> Mixed, incl. O-malonyltransferase activity, and WEB family
LOC101496164, LOC101513125, LOC101493183, LOC101503069, LOC101490724, LOC101498755, LOC101514160, LOC105851154, LOC105852298, LOC113787553 -> Mixed, incl. WEB family, and Beta-fructofuranosidase, N-terminal domain
LOC101513125, LOC101493183, LOC101490724, LOC105851154, LOC113787553 -> Mixed, incl. O-malonyltransferase activity, and Chloroplast accumulation movement
LOC101496164, LOC101503069, LOC101498755, LOC101514160, LOC105852298 -> Mixed, incl. Beta-fructofuranosidase, N-terminal domain, and WEB family
LOC101493668, LOC101505814, LOC101503248, LOC101493579, LOC101495857, LOC101491656, LOC101511334, LOC101514698, LOC101498686, LOC101493302 -> Mixed, incl. Cleavage inducing molecular chaperone, and Glycine-rich domain-containing protein-like
LOC101493668, LOC101503248, LOC101491656, LOC101511334, LOC101498686 -> Mixed, incl. Cleavage inducing molecular chaperone, and Glycine-rich domain-containing protein-like
LOC101489542, LOC101504725, LOC101512025, LOC101496271, LOC101511499, LOC101490236, LOC101514669, LOC101509942, LOC101488639, LOC101509224, LOC101493992, LOC101514085, LOC101498897, LOC101515732, MT-1, LOC101492612, LOC113786279 -> Mostly uncharacterized, incl. AT-rich interactive domain-containing protein 4, and Germ cell nucleus
LOC101512025, LOC101496271, LOC101511499, LOC101514669, LOC101509942, LOC101509224, LOC101493992, LOC101514085, LOC101498897, MT-1, LOC101492612, LOC113786279 -> Mixed, incl. AT-rich interactive domain-containing protein 4, and Germ cell nucleus
